AMP biosynthesis via salvage pathway in Christiangramia flava JLT2011

Class: Purine metabolism. Proteins placed by automatic annotation (unreviewed entries).

Sub-pathway: AMP from ADP
Step 1 of 1: adenylate kinase (EC 2.7.4.3). Genes: adk (GRFL_0819, A0A1L7I2X4)
  AMP + ATP = 2 ADP [RHEA:12973]

Sub-pathway: AMP from adenine
Step 1 of 1: adenine phosphoribosyltransferase (EC 2.4.2.7). Genes: apt (GRFL_2295, A0A1L7I5Y6)
  AMP + diphosphate = 5-phospho-alpha-D-ribose 1-diphosphate + adenine [RHEA:16609]
